Minicystis-rosea (paromita98/RECONSTRUCTION-OF-GENOME-SCALE-METABOLIC-MODEL): L-serine biosynthesis I
Organism: Minicystis rosea
3 reactions and 2 genes.

- 3-Phosphoglycerate + NAD ⇌ H+ + NADH + 3-Phosphonooxypyruvate in the cytosol. 3-Phospho-D-glycerate:NAD+ 2-oxidoreductase (EC 1.1.1.95), encoded by NZ_CP016211_1_15123232_15122030.
- 2-Oxoglutarate + phosphoserine ⇌ L-Glutamate + 3-Phosphonooxypyruvate in the cytosol. 3-Phosphoserine:2-oxoglutarate aminotransferase (EC 2.6.1.52), encoded by NZ_CP016211_1_1944523_1943453.
- 2-Oxoglutarate + 4-(Phosphonooxy)-threonine ⇌ L-Glutamate + 2-Oxo-3-hydroxy-4-phosphobutanoate in the cytosol. O-Phospho-4-hydroxy-L-threonine:2-oxoglutarate aminotransferase (EC 2.6.1.52), encoded by NZ_CP016211_1_1944523_1943453.